One subsystem of EMBL GEMs Riemerella columbipharyngis DSM 24015, a genome-scale metabolic model of Riemerella columbipharyngis DSM 24015: 3 reactions and 2 genes.
The model file names no subsystems; reactions are grouped by the subsystem or pathway that their identifiers have in BiGG, VMH, KEGG or MetaCyc, so a group may be only a fragment of its pathway.

- L-2-Amino-3-oxobutanoate + CoA → Acetyl-CoA + Glycine in the cytosol. Glycine C acetyltransferase  irreversible (EC 2.3.1.37), encoded by WP_092737043.1.
- L-Allo-threonine → Acetaldehyde + Glycine in the cytosol. L-allo-Threonine Aldolase (EC 4.1.2.5), encoded by WP_092736450.1.
- L-Threonine → Acetaldehyde + Glycine in the cytosol. Threonine aldolase (EC 4.1.2.5), encoded by WP_092736450.1.

Subsystem: Glycine, serine, alanine, and threonine metabolism